XMP biosynthesis via de novo pathway in Mariniphaga sediminis

Class: Purine metabolism. Proteins placed by automatic annotation (unreviewed entries).

Sub-pathway: XMP from IMP
Step 1 of 1: IMP dehydrogenase (EC 1.1.1.205). Genes: guaB (D1164_14960, A0A399CZM8)
  IMP + NAD(+) + H2O = XMP + NADH + H(+) [RHEA:11708]
